MapMan bin: Chromatin organisation
Species: Tarenaya hassleriana
Database: MapMan bin assignment (PLAZA 5.0)
Identifier: 12
Child terms with annotated genes: Chromatin organisation > chromatin structure (79); Chromatin organisation > histone chaperone activities (26); Chromatin organisation > post-translational histone modification (190); Chromatin organisation > nucleosome remodeling (103); Chromatin organisation > DNA methylation (74); Chromatin organisation > organelle machinery (6)

Chromatin organisation > chromatin structure (79):
THA.LOC104798809, THA.LOC104798868, THA.LOC104798937, THA.LOC104799451, THA.LOC104799452, THA.LOC104799462, THA.LOC104799465, THA.LOC104799524, THA.LOC104799890, THA.LOC104799979, THA.LOC104800645, THA.LOC104800646, THA.LOC104800649, THA.LOC104800706, THA.LOC104800806, THA.LOC104801030, THA.LOC104801686, THA.LOC104802812, THA.LOC104803165, THA.LOC104804166, THA.LOC104804293, THA.LOC104805824, THA.LOC104805846, THA.LOC104805851, THA.LOC104806434,
THA.LOC104806577, THA.LOC104807428, THA.LOC104807487, THA.LOC104809198, THA.LOC104809281, THA.LOC104809355, THA.LOC104809364, THA.LOC104809805, THA.LOC104809835, THA.LOC104810304, THA.LOC104810811, THA.LOC104810816, THA.LOC104811155, THA.LOC104811393, THA.LOC104811448, THA.LOC104811475, THA.LOC104813407, THA.LOC104813447, THA.LOC104813748, THA.LOC104813798, THA.LOC104814287, THA.LOC104814858, THA.LOC104814861, THA.LOC104814873, THA.LOC104815762,
THA.LOC104815795, THA.LOC104815834, THA.LOC104816884, THA.LOC104816917, THA.LOC104817704, THA.LOC104817892, THA.LOC104818042, THA.LOC104818386, THA.LOC104819296, THA.LOC104819721, THA.LOC104819761, THA.LOC104821354, THA.LOC104821525, THA.LOC104821700, THA.LOC104821719, THA.LOC104822702, THA.LOC104823425, THA.LOC104823723, THA.LOC104824182, THA.LOC104824397, THA.LOC104825209, THA.LOC104826335, THA.LOC104826342, THA.LOC104826343, THA.LOC104826344,
THA.LOC104826395, THA.LOC104826432, THA.LOC104827005, THA.LOC104827380

Chromatin organisation > histone chaperone activities (26):
THA.LOC104799501, THA.LOC104803970, THA.LOC104804327, THA.LOC104805449, THA.LOC104805689, THA.LOC104807370, THA.LOC104807569, THA.LOC104809915, THA.LOC104810914, THA.LOC104811747, THA.LOC104812084, THA.LOC104812548, THA.LOC104813492, THA.LOC104813681, THA.LOC104813877, THA.LOC104814621, THA.LOC104814626, THA.LOC104815267, THA.LOC104815644, THA.LOC104818581, THA.LOC104820020, THA.LOC104820024, THA.LOC104822010, THA.LOC104822568, THA.LOC104823848,
THA.LOC104826753

Chromatin organisation > post-translational histone modification (190):
THA.LOC104798340, THA.LOC104819649, THA.LOC104823761, THA.LOC104825403, THA.LOC104802712, THA.LOC104800509, THA.LOC104812159, THA.LOC104819750, THA.LOC104827271, THA.LOC104808750, THA.LOC104810279, THA.LOC104815938, THA.LOC104818396, THA.LOC104807590, THA.LOC104814225, THA.LOC104821325, THA.LOC104812082, THA.LOC104817938, THA.LOC104801191, THA.LOC104802889, THA.LOC104815403, THA.LOC104825261, THA.LOC104818926, THA.LOC104803748, THA.LOC104826753,
THA.LOC104806905, THA.LOC104804199, THA.LOC104807917, THA.LOC104819248, THA.LOC104809635, THA.LOC104825277, THA.LOC104817899, THA.LOC104804421, THA.LOC104813518, THA.LOC104804076, THA.LOC104813899, THA.LOC104800559, THA.LOC104800391, THA.LOC104823590, THA.LOC104820559, THA.LOC104822014, THA.LOC104802140, THA.LOC104815109, THA.LOC104813169, THA.LOC104816375, THA.LOC104827579, THA.LOC104801777, THA.LOC104812346, THA.LOC104802071, THA.LOC104825384,
THA.LOC104809915, THA.LOC104805780, THA.LOC104827397, THA.LOC104820538, THA.LOC104809481, THA.LOC104824630, THA.LOC104818027, THA.LOC104825278, THA.LOC104802003, THA.LOC104816908, THA.LOC104799263, THA.LOC104818627, THA.LOC104819490, THA.LOC104816428, THA.LOC104821488, THA.LOC104820404, THA.LOC104810562, THA.LOC104807561, THA.LOC104810351, THA.LOC104810214, THA.LOC104804570, THA.LOC104798430, THA.LOC104823537, THA.LOC104824091, THA.LOC104823784,
THA.LOC104806417, THA.LOC104810926, THA.LOC104814604, THA.LOC104806238, THA.LOC104811226, THA.LOC104799534, THA.LOC104820028, THA.LOC104823319, THA.LOC104811666, THA.LOC104810349, THA.LOC104799086, THA.LOC104808111, THA.LOC104823515, THA.LOC104814794, THA.LOC104812030, THA.LOC104821500, THA.LOC104798986, THA.LOC104818594, THA.LOC104799199, THA.LOC104800803, THA.LOC104816419, THA.LOC104803801, THA.LOC104815962, THA.LOC104822244, THA.LOC104808502,
THA.LOC104805886, THA.LOC104821622, THA.LOC104803335, THA.LOC104801650, THA.LOC104816546, THA.LOC104807754, THA.LOC104798578, THA.LOC104816844, THA.LOC104826255, THA.LOC104822249, THA.LOC104815824, THA.LOC104804262, THA.LOC104823149, THA.LOC104809479, THA.LOC104802688, THA.LOC104820814, THA.LOC104811537, THA.LOC104821624, THA.LOC104806269, THA.LOC104819902, THA.LOC104808484, THA.LOC104820875, THA.LOC104813414, THA.LOC104800295, THA.LOC104799153,
THA.LOC104804979, THA.LOC104804106, THA.LOC104802301, THA.LOC104822068, THA.LOC104803491, THA.LOC104814806, THA.LOC104813139, THA.LOC104815654, THA.LOC104806316, THA.LOC104821651, THA.LOC104820765, THA.LOC104821484, THA.LOC104801129, THA.LOC104819316, THA.LOC104802917, THA.LOC104821238, THA.LOC104809928, THA.LOC104810899, THA.LOC104810709, THA.LOC104817914, THA.LOC104801164, THA.LOC104827255, THA.LOC104803524, THA.LOC104799527, THA.LOC104799554,
THA.LOC104827221, THA.LOC104800790, THA.LOC104811105, THA.LOC104816111, THA.LOC104819148, THA.LOC104808829, THA.LOC104803940, THA.LOC104825939, THA.LOC104824469, THA.LOC104800954, THA.LOC104819319, THA.LOC104811245, THA.LOC104806084, THA.LOC104800235, THA.LOC104821752, THA.LOC104816857, THA.LOC104822628, THA.LOC104813621, THA.LOC104811122, THA.LOC104811923, THA.LOC104827246, THA.LOC104822375, THA.LOC104808112, THA.LOC104811581, THA.LOC104805422,
THA.LOC104803358, THA.LOC104799300, THA.LOC104806440, THA.LOC104800528, THA.LOC104823716, THA.LOC104812581, THA.LOC104814779, THA.LOC104804661, THA.LOC104813845, THA.LOC104805969, THA.LOC104823669, THA.LOC104821055, THA.LOC104818419, THA.LOC104820375, THA.LOC104806279

Chromatin organisation > nucleosome remodeling (103):
- THA.LOC104813516
- THA.LOC104810692
- THA.LOC104799335
- THA.LOC104800230
- THA.LOC104802482
- THA.LOC104802562
- THA.LOC104827449
- THA.LOC104817119
- THA.LOC104817420
- THA.LOC104826519
- THA.LOC104824192
- THA.LOC104800996
- THA.LOC104814231
- THA.LOC104820998
- THA.LOC104801978
- THA.LOC104799252
- THA.LOC104803854
- THA.LOC104802140
- THA.LOC104804327
- THA.LOC104805118
- THA.LOC104805549
- THA.LOC104822548
- THA.LOC104811472
- THA.LOC104803063
- THA.LOC104822491
- THA.LOC104801183
- THA.LOC104804044
- THA.LOC104811188
- THA.LOC104804680
- THA.LOC104801160
- THA.LOC104815099
- THA.LOC104813751
- THA.LOC104826283
- THA.LOC104809014
- THA.LOC104807806
- THA.LOC104800350
- THA.LOC104826485
- THA.LOC104822898
- THA.LOC104802838
- THA.LOC104809560
- THA.LOC104815987
- THA.LOC104801170
- THA.LOC104818327
- THA.LOC104809900
- THA.LOC104815255
- THA.LOC104824105
- THA.LOC104801007
- THA.LOC104810926
- THA.LOC104826040
- THA.LOC104806217
- THA.LOC104812917
- THA.LOC104820235
- THA.LOC104811581
- THA.LOC104808783
- THA.LOC104818888
- THA.LOC104813899
- THA.LOC104804355
- THA.LOC104799554
- THA.LOC104806728
- THA.LOC104805469
- THA.LOC104818783
- THA.LOC104820603
- THA.LOC104812616
- THA.LOC104818846
- THA.LOC104809218
- THA.LOC104809829
- THA.LOC104811699
- THA.LOC104808587
- THA.LOC104803635
- THA.LOC104803821
- THA.LOC104804106
- THA.LOC104806327
- THA.LOC104807370
- THA.LOC104819143
- THA.LOC104815956
- THA.LOC104802723
- THA.LOC104800148
- THA.LOC104817114
- THA.LOC104811614
- THA.LOC104818408
- THA.LOC104806869
- THA.LOC104804988
- THA.LOC104799531
- THA.LOC104805785
- THA.LOC104802906
- THA.LOC104801044
- THA.LOC104802175
- THA.LOC104802617
- THA.LOC104824249
- THA.LOC104810894
- THA.LOC104805800
- THA.LOC104811657
- THA.LOC104817581
- THA.LOC104820831
- THA.LOC104823872
- THA.LOC104817682
- THA.LOC104818516
- THA.LOC104822384
- THA.LOC104799696
- THA.LOC104801997
- THA.LOC104808322
- THA.LOC104819886
- THA.LOC104799604

Chromatin organisation > DNA methylation (74):
- THA.LOC104798456
- THA.LOC104798616
- THA.LOC104798900
- THA.LOC104799341
- THA.LOC104799343
- THA.LOC104799583
- THA.LOC104799787
- THA.LOC104799801
- THA.LOC104800408
- THA.LOC104800485
- THA.LOC104800496
- THA.LOC104800557
- THA.LOC104800763
- THA.LOC104800777
- THA.LOC104801527
- THA.LOC104803042
- THA.LOC104803585
- THA.LOC104804249
- THA.LOC104804344
- THA.LOC104805868
- THA.LOC104807178
- THA.LOC104807839
- THA.LOC104808315
- THA.LOC104808564
- THA.LOC104808910
- THA.LOC104809238
- THA.LOC104809536
- THA.LOC104809840
- THA.LOC104810441
- THA.LOC104810452
- THA.LOC104810458
- THA.LOC104810778
- THA.LOC104810806
- THA.LOC104811007
- THA.LOC104811641
- THA.LOC104812004
- THA.LOC104812433
- THA.LOC104812505
- THA.LOC104812527
- THA.LOC104813565
- THA.LOC104813942
- THA.LOC104814877
- THA.LOC104815087
- THA.LOC104815273
- THA.LOC104815317
- THA.LOC104815541
- THA.LOC104815564
- THA.LOC104816433
- THA.LOC104816454
- THA.LOC104816485
- THA.LOC104816669
- THA.LOC104817541
- THA.LOC104817664
- THA.LOC104817859
- THA.LOC104818025
- THA.LOC104818229
- THA.LOC104819187
- THA.LOC104819327
- THA.LOC104819623
- THA.LOC104820364
- THA.LOC104820411
- THA.LOC104820805
- THA.LOC104821084
- THA.LOC104823060
- THA.LOC104823726
- THA.LOC104825484
- THA.LOC104826099
- THA.LOC104826132
- THA.LOC104826203
- THA.LOC104826206
- THA.LOC104826608
- THA.LOC104826939
- THA.LOC104827483
- THA.LOC109116246

Chromatin organisation > organelle machinery (6):
THA.LOC104807230 THA.LOC104814391 THA.LOC104819539 THA.LOC104820816 THA.LOC104824314 THA.LOC104825662
